Murein Recycling in Methylohalobius crimeensis 10Ki
Subsystem of EMBL GEMs Methylohalobius crimeensis 10Ki, a genome-scale metabolic model of Methylohalobius crimeensis 10Ki. It holds 25 reactions and 18 genes.
The model file names no subsystems; reactions are grouped by the subsystem or pathway that their identifiers have in BiGG, VMH, KEGG or MetaCyc, so a group may be only a fragment of its pathway.

reaction | equation | compartment | EC | gene rule | PMID
MDDEP4pp: Murein D,D-endopeptidase (murein4px4px4p) (periplasm) | H2O + Three disacharide linked murein units (tetrapeptide crosslinked tetrapeptide (A2pm->D-ala) & tetrapeptide corsslinked tetrapeptide (A2pm->D-ala)) (middle of chain) -> Three disacharide linked murein units (tetrapeptide crosslinked tetrapeptide (A2pm->D-ala), one uncrosslinked tetrapaptide) (middle of chain) | periplasm | - | - | -
MLTGY4pp: Murein lytic transglycosylase (murein4px4p4p) (periplasm) | Three disacharide linked murein units (tetrapeptide crosslinked tetrapeptide (A2pm->D-ala), one uncrosslinked tetrapaptide) (middle of chain) -> N-Acetyl-D-glucosamine(anhydrous)N-Acetylmuramyl-tetrapeptide + Two disacharide linked murein units, tetrapeptide corsslinked tetrapeptide (A2pm->D-ala) (middle of chain) | periplasm | - | WP_022947299.1 or WP_022948115.1 or WP_022948429.1 or WP_022948963.1 or WP_022949820.1 | -
AGM4PApp: N-Acetyl-D-glucosamine(anhydrous)N-Acetylmuramyl-tetrapeptide amidase (periplasm) | N-Acetyl-D-glucosamine(anhydrous)N-Acetylmuramyl-tetrapeptide + H2O -> L-alanine-D-glutamate-meso-2,6-diaminoheptanedioate-D-alanine + N-Acetyl-D-glucosamine(anhydrous)N-Acetylmuramic acid | periplasm | - | WP_022949041.1 | -
AGMt2pp: GlcNAc-anhMurNAc transport in via proton symport (periplasm) | N-Acetyl-D-glucosamine(anhydrous)N-Acetylmuramic acid [periplasm] + H+ [periplasm] -> N-Acetyl-D-glucosamine(anhydrous)N-Acetylmuramic acid [cytosol] + H+ [cytosol] | several | - | WP_022948278.1 | -
AGMH: N-Acetyl-D-glucosamine(anhydrous)N-Acetylmuramyl beta -1,4-N-acetylglucosaminidase | N-Acetyl-D-glucosamine(anhydrous)N-Acetylmuramic acid + H2O -> N-Acetyl-D-glucosamine + 1,6-anhydrous-N-Acetylmuramate | cytosol | - | WP_026596353.1 or WP_026596708.1 | -
ACGAMK: N-acetylglucosamine kinase | N-Acetyl-D-glucosamine + ATP -> N-Acetyl-D-glucosamine 6-phosphate + ADP + H+ | cytosol | 2.7.1.59 | - | -
ANHMK: 1,6-anhydrous-N-Acetylmuramate kinase | 1,6-anhydrous-N-Acetylmuramate + ATP + H2O -> N-acetylmuramate 6-phosphate + ADP + H+ | cytosol | - | WP_022948130.1 | -
AGM4Pt2pp: GlcNAc-anhMurNAc tetrapeptide transport in via proton symport (periplasm) | N-Acetyl-D-glucosamine(anhydrous)N-Acetylmuramyl-tetrapeptide [periplasm] + H+ [periplasm] -> N-Acetyl-D-glucosamine(anhydrous)N-Acetylmuramyl-tetrapeptide [cytosol] + H+ [cytosol] | several | - | WP_022948278.1 | -
AGM4PA: N-Acetyl-D-glucosamine(anhydrous)N-Acetylmuramyl-tetrapeptide amidase | N-Acetyl-D-glucosamine(anhydrous)N-Acetylmuramyl-tetrapeptide + H2O -> L-alanine-D-glutamate-meso-2,6-diaminoheptanedioate-D-alanine + N-Acetyl-D-glucosamine(anhydrous)N-Acetylmuramic acid | cytosol | - | WP_051149818.1 | -
UM4PL: UDP-N-acetylmuramate:L-alanyl-gamma-D-glutamyl-meso-diaminopimelate-D-alanine ligase | L-alanine-D-glutamate-meso-2,6-diaminoheptanedioate-D-alanine + ATP + UDP-N-acetylmuramate -> ADP + H+ + Phosphate + UDP-N-acetylmuramoyl-L-alanyl-D-gamma-glutamyl-meso-2,6-diaminopimelate-D-alanine | cytosol | - | WP_022947159.1 | -
UM4PCP: UDP-N-acetylmuramoyl-L-alanyl-D-gamma-glutamyl-meso-2,6-diaminopimelate-D-alanine L,D-carboxypeptidase | H2O + UDP-N-acetylmuramoyl-L-alanyl-D-gamma-glutamyl-meso-2,6-diaminopimelate-D-alanine -> D-Alanine + UDP-N-acetylmuramoyl-L-alanyl-D-gamma-glutamyl-meso-2,6-diaminopimelate | cytosol | - | - | -
AGM4PH: N-Acetyl-D-glucosamine(anhydrous)N-Acetylmuramyl-tetrapeptide beta -1,4-N-acetylglucosaminidase | N-Acetyl-D-glucosamine(anhydrous)N-Acetylmuramyl-tetrapeptide + H2O -> N-Acetyl-D-glucosamine + 1,6-anhydrous-N-Acetylmuramyl-tetrapeptide | cytosol | - | WP_026596353.1 or WP_026596708.1 | -
AM4PA: Anhydrous-N-Acetylmuramyl-tetrapeptide amidase | 1,6-anhydrous-N-Acetylmuramyl-tetrapeptide + H2O -> L-alanine-D-glutamate-meso-2,6-diaminoheptanedioate-D-alanine + 1,6-anhydrous-N-Acetylmuramate | cytosol | - | WP_051149818.1 | -
MDDEP1pp: Murein D,D-endopeptidase (murein4px4p) (periplasm) | H2O + Two disacharide linked murein units, tetrapeptide corsslinked tetrapeptide (A2pm->D-ala) (middle of chain) -> Two linked disacharide tetrapeptide murein units (uncrosslinked, middle of chain) | periplasm | - | - | -
MLTGY1pp: Murein lytic transglycosylase (murein4p4p) (periplasm) | Two linked disacharide tetrapeptide murein units (uncrosslinked, middle of chain) -> 2 N-Acetyl-D-glucosamine(anhydrous)N-Acetylmuramyl-tetrapeptide | periplasm | - | WP_022947299.1 or WP_022948115.1 or WP_022948429.1 or WP_022948963.1 or WP_022949820.1 | -
MLDEP2pp: Murein L,D-endopeptidase (murein5px3p) (periplasm) | H2O + Two disacharide linked murein units, pentapeptide corsslinked tripeptide (A2pm->A2pm) (middle of chain) -> Two linked disacharide pentapeptide and tripeptide murein units (uncrosslinked, middle of chain) | periplasm | - | WP_022948077.1 or WP_022949574.1 or WP_040574313.1 or WP_040574363.1 or WP_084684938.1 or WP_084684941.1 | -
MLTGY2pp: Murein lytic transglycosylase (murein4p3p) (periplasm) | Two linked disacharide tetrapeptide and tripeptide murein units (uncrosslinked, middle of chain) -> N-Acetyl-D-glucosamine(anhydrous)N-Acetylmuramyl-tripeptide + N-Acetyl-D-glucosamine(anhydrous)N-Acetylmuramyl-tetrapeptide | periplasm | - | WP_022947299.1 or WP_022948115.1 or WP_022948429.1 or WP_022948963.1 or WP_022949820.1 | -
AGM3PApp: N-Acetyl-D-glucosamine(anhydrous)N-Acetylmuramyl-tripeptide amidase (periplasm) | N-Acetyl-D-glucosamine(anhydrous)N-Acetylmuramyl-tripeptide + H2O -> L-alanine-D-glutamate-meso-2,6-diaminoheptanedioate + N-Acetyl-D-glucosamine(anhydrous)N-Acetylmuramic acid | periplasm | - | WP_022949041.1 | -
3PEPTabcpp: Tripeptide (LalaDgluMdap) transport via ABC system (periplasm) | ATP [cytosol] + H2O [cytosol] + L-alanine-D-glutamate-meso-2,6-diaminoheptanedioate [periplasm] -> L-alanine-D-glutamate-meso-2,6-diaminoheptanedioate [cytosol] + ADP [cytosol] + H+ [cytosol] + Phosphate [cytosol] | several | - | - | -
UM3PL: UDP-N-acetylmuramate:L-alanyl-gamma-D-glutamyl-meso-diaminopimelate ligase | L-alanine-D-glutamate-meso-2,6-diaminoheptanedioate + ATP + UDP-N-acetylmuramate -> ADP + H+ + Phosphate + UDP-N-acetylmuramoyl-L-alanyl-D-gamma-glutamyl-meso-2,6-diaminopimelate | cytosol | - | WP_022947159.1 | -
AGM3Pt2pp: GlcNAc-anhMurNAc tripeptide transport in via proton symport (periplasm) | N-Acetyl-D-glucosamine(anhydrous)N-Acetylmuramyl-tripeptide [periplasm] + H+ [periplasm] -> N-Acetyl-D-glucosamine(anhydrous)N-Acetylmuramyl-tripeptide [cytosol] + H+ [cytosol] | several | - | WP_022948278.1 | -
AGM3PA: N-Acetyl-D-glucosamine(anhydrous)N-Acetylmuramyl-tripeptide amidase | N-Acetyl-D-glucosamine(anhydrous)N-Acetylmuramyl-tripeptide + H2O -> L-alanine-D-glutamate-meso-2,6-diaminoheptanedioate + N-Acetyl-D-glucosamine(anhydrous)N-Acetylmuramic acid | cytosol | - | WP_051149818.1 | -
AGM3PH: N-Acetyl-D-glucosamine(anhydrous)N-Acetylmuramyl-tripeptide beta -1,4-N-acetylglucosaminidase | N-Acetyl-D-glucosamine(anhydrous)N-Acetylmuramyl-tripeptide + H2O -> N-Acetyl-D-glucosamine + 1,6-anhydrous-N-Acetylmuramyl-tripeptide | cytosol | - | WP_026596353.1 or WP_026596708.1 | -
AM3PA: Anhydrous-N-Acetylmuramyl-tripeptide amidase | 1,6-anhydrous-N-Acetylmuramyl-tripeptide + H2O -> L-alanine-D-glutamate-meso-2,6-diaminoheptanedioate + 1,6-anhydrous-N-Acetylmuramate | cytosol | - | WP_051149818.1 | -
MLTGY3pp: Murein lytic transglycosylase (murein3p3p) (periplasm) | Two linked disacharide tripeptide murein units (uncrosslinked, middle of chain) -> 2 N-Acetyl-D-glucosamine(anhydrous)N-Acetylmuramyl-tripeptide | periplasm | - | WP_022947299.1 or WP_022948115.1 or WP_022948429.1 or WP_022948963.1 or WP_022949820.1 | -

Genes: WP_051149818.1, WP_022949041.1, WP_026596353.1, WP_026596708.1, WP_022948278.1, WP_022948130.1, WP_022948077.1, WP_022949574.1, WP_040574313.1, WP_040574363.1, WP_084684938.1, WP_084684941.1, WP_022947299.1, WP_022948115.1, WP_022948429.1, WP_022948963.1, WP_022949820.1, WP_022947159.1